D-xylose degradation in Heterodermia speciosa

Class: Carbohydrate metabolism. Proteins placed by automatic annotation (unreviewed entries).

Other members. Genes: XYL1 (HETSPECPRED_005775, A0A8H3FQ43)
